MapMan bin: Photosynthesis > photophosphorylation > chlororespiration > NADH dehydrogenase-like (NDH) complex > lumen subcomplex L > component PnsL2/PQL1
Species: Physcomitrium patens
Database: MapMan bin assignment (MapMan store resource 542)
Identifier: 1.1.8.1.4.2
Parent bin: Photosynthesis > photophosphorylation > chlororespiration > NADH dehydrogenase-like (NDH) complex > lumen subcomplex L

Genes assigned to this bin (1):
- pp3c5_4110v3.1
